Organism: Aerococcus tenax. Proteins placed by automatic annotation (unreviewed entries).

Sub-pathway: phosphatidylglycerol from CDP-diacylglycerol
Step 1 of 2: CDP-diacylglycerol--glycerol-3-phosphate 1-phosphatidyltransferase (EC 2.7.8.5). Genes: pgsA (F6I34_01105, A0A5N1BUW9)
  a CDP-1,2-diacyl-sn-glycerol + sn-glycerol 3-phosphate = a 1,2-diacyl-sn-glycero-3-phospho-(1'-sn-glycero-3'-phosphate) + CMP + H(+) [RHEA:12593]

Pathway: phosphatidylglycerol biosynthesis (phospholipid metabolism) in Aerococcus tenax.
